Organism: Mesorhizobium temperatum. Proteins placed by automatic annotation (unreviewed entries).

Member: lipid IVA 3-deoxy-D-manno-octulosonic acid transferase (EC 2.4.99.12). Genes: CIT26_31270 (A0A271LD76)
  lipid IVA (E. coli) + CMP-3-deoxy-beta-D-manno-octulosonate = alpha-Kdo-(2->6)-lipid IVA (E. coli) + CMP + H(+) [RHEA:28066]

Pathway: LPS core biosynthesis (bacterial outer membrane biogenesis) in Mesorhizobium temperatum.
